Pathway: Porphyrin metabolism - Mesorhizobium amorphae
KEGG pathway mamo00860
Organism: Mesorhizobium amorphae (Prokaryotes > Bacteria > Alphaproteobacteria > Mesorhizobium)
Projected from a reference pathway through KEGG orthologs, so not all of it need apply to this organism.
Class: Metabolism > Metabolism of cofactors and vitamins

[Cobalamin biosynthesis, aerobic, uroporphyrinogen III => precorrin 2 => cobyrinate a,c-diamide (module M00925, partly present)]
1) Uroporphyrinogen III => Precorrin 2. 2 S-Adenosyl-L-methionine + Uroporphyrinogen III <=> 2 S-Adenosyl-L-homocysteine + Precorrin 2 (R03194, EC 2.1.1.107). Catalysed by uroporphyrin-III C-methyltransferase / precorrin-2 dehydrogenase / sirohydrochlorin ferrochelatase: A6B35_28955; uroporphyrin-III C-methyltransferase: A6B35_22315.
2) Precorrin 2 => Precorrin 3A. S-Adenosyl-L-methionine + Precorrin 2 <=> S-Adenosyl-L-homocysteine + Precorrin 3A + H+ (R03948, EC 2.1.1.130). Catalysed by precorrin-2/cobalt-factor-2 C20-methyltransferase: A6B35_22285.
3) Precorrin 3A => Precorrin 3B. Precorrin 3A + Oxygen + NADH + H+ <=> Precorrin 3B + NAD+ + H2O (R05217, EC 1.14.13.83). Catalysed by precorrin-3B synthase: A6B35_22275.
4) Precorrin 3B => Precorrin 4. S-Adenosyl-L-methionine + Precorrin 3B <=> S-Adenosyl-L-homocysteine + Precorrin 4 (R05180, EC 2.1.1.131). Catalysed by precorrin-3B C17-methyltransferase / cobalt-factor III methyltransferase: A6B35_22290.
5) Precorrin 4 => Precorrin 5. S-Adenosyl-L-methionine + Precorrin 4 <=> S-Adenosyl-L-homocysteine + Precorrin 5 (R05181, EC 2.1.1.133). Catalysed by precorrin-4/cobalt-precorrin-4 C11-methyltransferase: A6B35_22310.
6) Precorrin 5 => Precorrin 6X. Precorrin 6X + Acetate + S-Adenosyl-L-homocysteine <=> Precorrin 5 + S-Adenosyl-L-methionine + H2O (R05219, EC 2.1.1.152). Catalysed by precorrin-6A synthase: A6B35_22645.
7) Precorrin 6X => Precorrin 6Y. Precorrin 6Y + NADP+ <=> Precorrin 6X + NADPH + H+ (R05150, EC 1.3.1.54). Catalysed by precorrin-6A/cobalt-precorrin-6A reductase: A6B35_22295.
8) Precorrin 6Y => Precorrin 8X. 2 S-Adenosyl-L-methionine + Precorrin 6Y <=> 2 S-Adenosyl-L-homocysteine + Precorrin 8X + CO2 (R05149, EC 2.1.1.132). Catalysed by precorrin-6B C5,15-methyltransferase / cobalt-precorrin-6B C5,C15-methyltransferase: A6B35_22300.
9) Precorrin 8X <=> Hydrogenobyrinate (R05177, EC 5.4.99.61). Catalysed by precorrin-8X/cobalt-precorrin-8 methylmutase: cobH (A6B35_22280).
10) Hydrogenobyrinate => Hydrogenobyrinate a,c diamide. Hydrogenobyrinate + 2 L-Glutamine + 2 ATP + 2 H2O <=> Hydrogenobyrinate a,c diamide + 2 Orthophosphate + 2 L-Glutamate + 2 ADP (R05224, EC 6.3.5.9). Catalysed by cobyrinic acid a,c-diamide synthase: A6B35_22320.
11) Hydrogenobyrinate a,c diamide => Cob(II)yrinate a,c diamide. Hydrogenobyrinate a,c diamide + Cobalt ion + ATP + H2O <=> Cob(II)yrinate a,c diamide + Orthophosphate + ADP + H+ (R05227, EC 6.6.1.2). Catalysed by cobaltochelatase CobS: A6B35_00765; cobaltochelatase CobT: A6B35_00760.

[Cobalamin biosynthesis, anaerobic, uroporphyrinogen III => sirohydrochlorin => cobyrinate a,c-diamide (module M00924, partly present)]
1) Uroporphyrinogen III => Precorrin 2. Reaction R03194 (A6B35_28955, A6B35_22315), as in step 1 of module M00925.
2) Precorrin 2 => Sirohydrochlorin. Precorrin 2 + NAD+ <=> Sirohydrochlorin + NADH + H+ (R03947, EC 1.3.1.76). Catalysed by uroporphyrin-III C-methyltransferase / precorrin-2 dehydrogenase / sirohydrochlorin ferrochelatase: A6B35_28955.
3) Sirohydrochlorin => Cobalt-sirohydrochlorin. Reaction R05807. No gene is listed for this step.
4) Cobalt-sirohydrochlorin => Cobalt-factor III. Cobalt-sirohydrochlorin + S-Adenosyl-L-methionine <=> Cobalt-factor III + S-Adenosyl-L-homocysteine (R05808, EC 2.1.1.151). Catalysed by precorrin-2/cobalt-factor-2 C20-methyltransferase: A6B35_22285.
5) Cobalt-factor III => Cobalt-precorrin 4. S-Adenosyl-L-methionine + Cobalt-factor III + Reduced acceptor <=> S-Adenosyl-L-homocysteine + Cobalt-precorrin 4 + Acceptor (R11580, EC 2.1.1.272). Catalysed by precorrin-3B C17-methyltransferase / cobalt-factor III methyltransferase: A6B35_22290.
6) Cobalt-precorrin 4 => Cobalt-precorrin 5A. Cobalt-precorrin 4 + S-Adenosyl-L-methionine <=> Cobalt-precorrin 5A + S-Adenosyl-L-homocysteine (R05810, EC 2.1.1.271). Catalysed by precorrin-4/cobalt-precorrin-4 C11-methyltransferase: A6B35_22310.
7) Cobalt-precorrin 5A => Cobalt-precorrin 5B. Cobalt-precorrin 5A + H2O <=> Cobalt-precorrin 5B + Acetaldehyde (R07772, EC 3.7.1.12). Catalysed by cobalt-precorrin 5A hydrolase: A6B35_22305.
8) Cobalt-precorrin 5B => Cobalt-precorrin 6. Reaction R07773. No gene is listed for this step.
9) Cobalt-precorrin 6 => Cobalt-dihydro-precorrin 6. Cobalt-precorrin 6 + NADH + H+ <=> Cobalt-dihydro-precorrin 6 + NAD+ (R05812, EC 1.3.1.106). Catalysed by precorrin-6A/cobalt-precorrin-6A reductase: A6B35_22295.
10) Cobalt-dihydro-precorrin 6 => Cobalt-precorrin 7. Cobalt-dihydro-precorrin 6 + S-Adenosyl-L-methionine <=> Cobalt-precorrin 7 + S-Adenosyl-L-homocysteine + CO2 (R07774, EC 2.1.1.196). Catalysed by precorrin-6B C5,15-methyltransferase / cobalt-precorrin-6B C5,C15-methyltransferase: A6B35_22300.
11) Cobalt-precorrin 7 => Cobalt-precorrin 8. Cobalt-precorrin 7 + S-Adenosyl-L-methionine <=> Cobalt-precorrin 8 + S-Adenosyl-L-homocysteine (R07775, EC 2.1.1.289). Catalysed by precorrin-6B C5,15-methyltransferase / cobalt-precorrin-6B C5,C15-methyltransferase: A6B35_22300.
12) Cobalt-precorrin 8 <=> Cobyrinate (R05814, EC 5.4.99.60). Catalysed by precorrin-8X/cobalt-precorrin-8 methylmutase: cobH.
13) Cobyrinate => Cob(II)yrinate a,c diamide. Cobyrinate + 2 L-Glutamine + 2 ATP + 2 H2O <=> Cob(II)yrinate a,c diamide + 2 L-Glutamate + 2 ADP + 2 Orthophosphate (R05815, EC 6.3.5.11). Catalysed by cobyrinic acid a,c-diamide synthase: A6B35_22320.

[Heme biosynthesis, plants and bacteria, glutamate => heme (module M00121, partly present)]
1) L-Glutamate => L-Glutamyl-tRNA(Glu). tRNA(Glu) + L-Glutamate + ATP <=> L-Glutamyl-tRNA(Glu) + Diphosphate + AMP (R05578, EC 6.1.1.17). Catalysed by glutamyl-tRNA synthetase: A6B35_18085, A6B35_18840.
2) L-Glutamyl-tRNA(Glu) => (S)-4-Amino-5-oxopentanoate. Reaction R04109. No gene is listed for this step.
3) (S)-4-Amino-5-oxopentanoate => 5-Aminolevulinate. 5-Aminolevulinate <=> (S)-4-Amino-5-oxopentanoate (R02272, EC 5.4.3.8). Catalysed by glutamate-1-semialdehyde 2,1-aminomutase: A6B35_05775, A6B35_09805, A6B35_32450.
4) 5-Aminolevulinate => Porphobilinogen. 2 5-Aminolevulinate <=> Porphobilinogen + 2 H2O (R00036, EC 4.2.1.24). Catalysed by porphobilinogen synthase: A6B35_17105.
5) Porphobilinogen => Hydroxymethylbilane. 4 Porphobilinogen + H2O <=> Hydroxymethylbilane + 4 Ammonia (R00084, EC 2.5.1.61). Catalysed by hydroxymethylbilane synthase: A6B35_03015, A6B35_32890.
6) Hydroxymethylbilane => Uroporphyrinogen III. Hydroxymethylbilane <=> Uroporphyrinogen III + H2O (R03165, EC 4.2.1.75). Catalysed by uroporphyrinogen-III synthase: A6B35_03010.
7) Uroporphyrinogen III => Coproporphyrinogen III. Uroporphyrinogen III <=> Coproporphyrinogen III + 4 CO2 (R03197, EC 4.1.1.37). Catalysed by uroporphyrinogen decarboxylase: A6B35_03845.
8) Coproporphyrinogen III => Protoporphyrinogen IX. Coproporphyrinogen III + Oxygen <=> Protoporphyrinogen IX + 2 CO2 + 2 H2O (R03220, EC 1.3.3.3). Catalysed by coproporphyrinogen III oxidase: A6B35_26555. Alternatively: Coproporphyrinogen III + 2 S-Adenosyl-L-methionine <=> Protoporphyrinogen IX + 2 CO2 + 2 L-Methionine + 2 5'-Deoxyadenosine (R06895, EC 1.3.98.3). Catalysed by oxygen-independent coproporphyrinogen III oxidase: A6B35_30345, A6B35_30675, A6B35_24655.
9) Protoporphyrinogen IX => Protoporphyrin. Protoporphyrinogen IX + 3 Acceptor <=> Protoporphyrin + 3 Reduced acceptor (R12605, EC 1.3.99.-). Catalysed by protoporphyrinogen IX oxidase: A6B35_03840.
10) Protoporphyrin => Heme. Protoporphyrin + Fe2+ <=> Heme + 2 H+ (R00310, EC 4.98.1.1). Catalysed by protoporphyrin/coproporphyrin ferrochelatase: hemH (A6B35_27895).

[Cobalamin biosynthesis, cobyrinate a,c-diamide => cobalamin (module M00122, partly present)]
1) Cob(II)yrinate a,c diamide => Adenosyl cobyrinate a,c diamide. 2 ATP + 2 Cob(II)yrinate a,c diamide + [Reduced NADPH---hemoprotein reductase] <=> 2 Triphosphate + 2 Adenosyl cobyrinate a,c diamide + [Oxidized NADPH---hemoprotein reductase] (R12184, EC 2.5.1.17). Catalysed by cob(I)alamin adenosyltransferase: A6B35_00460; cob(I)alamin adenosyltransferase: A6B35_22040.
2) Adenosyl cobyrinate a,c diamide => Adenosyl cobyrinate hexaamide. Adenosyl cobyrinate a,c diamide + 4 L-Glutamine + 4 ATP + 4 H2O <=> Adenosyl cobyrinate hexaamide + 4 L-Glutamate + 4 Orthophosphate + 4 ADP (R05225, EC 6.3.5.10). Catalysed by adenosylcobyric acid synthase: A6B35_21630.
3) Adenosyl cobyrinate hexaamide => Adenosyl cobinamide. ATP + Adenosyl cobyrinate hexaamide + (R)-1-Aminopropan-2-ol <=> ADP + Orthophosphate + Adenosyl cobinamide (R07302, EC 6.3.1.10). Catalysed by cobalamin biosynthesis protein CobC: A6B35_22030; adenosylcobinamide-phosphate synthase: A6B35_22035.
4) Adenosyl cobinamide => Adenosyl cobinamide phosphate. Adenosyl cobinamide + ATP <=> Adenosyl cobinamide phosphate + ADP (R05221, EC 2.7.1.156). Catalysed by adenosylcobinamide kinase / adenosylcobinamide-phosphate guanylyltransferase: A6B35_22045. Alternatively: Adenosyl cobinamide + GTP <=> Adenosyl cobinamide phosphate + GDP (R06558, EC 2.7.1.156). Catalysed by adenosylcobinamide kinase / adenosylcobinamide-phosphate guanylyltransferase: A6B35_22045.
- Alternative to steps 3-4: Adenosyl cobyrinate hexaamide => Adenosyl cobinamide phosphate. Adenosyl cobyrinate hexaamide + D-1-Aminopropan-2-ol O-phosphate + ATP <=> Adenosyl cobinamide phosphate + ADP + Orthophosphate (R06529, EC 6.3.1.10). Catalysed by cobalamin biosynthesis protein CobC: A6B35_22030; adenosylcobinamide-phosphate synthase: A6B35_22035.
5) Adenosyl cobinamide phosphate => Adenosine-GDP-cobinamide. Adenosyl cobinamide phosphate + GTP <=> Adenosine-GDP-cobinamide + Diphosphate (R05222, EC 2.7.7.62). Catalysed by adenosylcobinamide kinase / adenosylcobinamide-phosphate guanylyltransferase: A6B35_22045.
6) New starting compound: Dimethylbenzimidazole => N1-(5-Phospho-alpha-D-ribosyl)-5,6-dimethylbenzimidazole. Nicotinate D-ribonucleotide + Dimethylbenzimidazole <=> Nicotinate + N1-(5-Phospho-alpha-D-ribosyl)-5,6-dimethylbenzimidazole + H+ (R04148, EC 2.4.2.21). Catalysed by nicotinate-nucleotide--dimethylbenzimidazole phosphoribosyltransferase: A6B35_18940, A6B35_22330.
7) N1-(5-Phospho-alpha-D-ribosyl)-5,6-dimethylbenzimidazole => alpha-Ribazole. Reaction R04594. No gene is listed for this step.
8) Adenosine-GDP-cobinamide + alpha-Ribazole => Cobamide coenzyme. Cobamide coenzyme + GMP <=> Adenosine-GDP-cobinamide + alpha-Ribazole (R05223, EC 2.7.8.26). Catalysed by adenosylcobinamide-GDP ribazoletransferase: A6B35_22325.

[Further reactions]
- Coproporphyrin III => Fe-coproporphyrin III. Fe-coproporphyrin III + 2 H+ <=> Coproporphyrin III + Fe2+ (R11329, EC 4.99.1.9). Catalysed by protoporphyrin/coproporphyrin ferrochelatase: hemH.
- Glycine => 5-Aminolevulinate. Succinyl-CoA + Glycine <=> 5-Aminolevulinate + CoA + CO2 (R00830, EC 2.3.1.37). Catalysed by 5-aminolevulinate synthase: A6B35_08110.
- Sirohydrochlorin => Siroheme. Siroheme + 2 H+ <=> Fe2+ + Sirohydrochlorin (R02864, EC 4.99.1.4). Catalysed by uroporphyrin-III C-methyltransferase / precorrin-2 dehydrogenase / sirohydrochlorin ferrochelatase: A6B35_28955.
- Cob(II)yrinate a,c diamide => Cob(I)yrinate a,c diamide. 2 Cob(II)yrinate a,c diamide + Reduced FMN <=> 2 Cob(I)yrinate a,c diamide + FMN + 2 H+ (R05218, EC 1.16.8.-). Catalysed by cob(II)yrinic acid a,c-diamide reductase: A6B35_17930.
- Cob(I)yrinate a,c diamide => Adenosyl cobyrinate a,c diamide. Cob(I)yrinate a,c diamide + ATP <=> Adenosyl cobyrinate a,c diamide + Triphosphate (R05220, EC 2.5.1.17). Catalysed by cob(I)alamin adenosyltransferase: A6B35_00460; cob(I)alamin adenosyltransferase: A6B35_22040.
- Uroporphyrinogen I => Coproporphyrinogen I. Uroporphyrinogen I <=> Coproporphyrinogen I + 4 CO2 (R04972, EC 4.1.1.37). Catalysed by uroporphyrinogen decarboxylase: A6B35_03845.
- 13(1)-Oxo-magnesium-protoporphyrin IX 13-monomethyl ester => Divinylprotochlorophyllide. 13(1)-Oxo-magnesium-protoporphyrin IX 13-monomethyl ester + S-Adenosyl-L-methionine <=> Divinylprotochlorophyllide + 5'-Deoxyadenosine + L-Methionine (R06270, EC 1.21.98.3). Catalysed by anaerobic magnesium-protoporphyrin IX monomethyl ester cyclase: A6B35_04645.
- 13(1)-Hydroxy-magnesium-protoporphyrin IX 13-monomethyl ester => 13(1)-Oxo-magnesium-protoporphyrin IX 13-monomethyl ester. 13(1)-Hydroxy-magnesium-protoporphyrin IX 13-monomethyl ester + S-Adenosyl-L-methionine <=> 13(1)-Oxo-magnesium-protoporphyrin IX 13-monomethyl ester + 5'-Deoxyadenosine + L-Methionine (R06269, EC 1.21.98.3). Catalysed by anaerobic magnesium-protoporphyrin IX monomethyl ester cyclase: A6B35_04645.
- Magnesium protoporphyrin monomethyl ester => 13(1)-Hydroxy-magnesium-protoporphyrin IX 13-monomethyl ester. Magnesium protoporphyrin monomethyl ester + S-Adenosyl-L-methionine + H2O <=> 13(1)-Hydroxy-magnesium-protoporphyrin IX 13-monomethyl ester + 5'-Deoxyadenosine + L-Methionine (R06268, EC 1.21.98.3). Catalysed by anaerobic magnesium-protoporphyrin IX monomethyl ester cyclase: A6B35_04645.
- Fe2+ => Fe3+. Oxygen + 4 Fe2+ + 4 H+ <=> 4 Fe3+ + 2 H2O (R00078, EC 1.16.3.1). Catalysed by bacterioferritin: A6B35_07495.
- Heme => Heme O. Heme + H2O + trans,trans-Farnesyl diphosphate <=> Heme O + Diphosphate (R07411, EC 2.5.1.141). Catalysed by heme o synthase: A6B35_11830, A6B35_21060.
- Heme O => Heme A. Heme O + H2O + 2 Acceptor <=> Heme A + 2 Reduced acceptor (R07412, EC 1.17.99.9). Catalysed by heme a synthase: A6B35_17345.
- Heme => Biliverdin-IX-delta + Fe2+. Heme + 3 Reduced acceptor + 3 Oxygen <=> Biliverdin-IX-delta + CO + Fe2+ + 3 Acceptor + 3 H2O (R11816, EC 1.14.99.58). Catalysed by heme oxygenase (biliverdin-IX-beta and delta-forming): A6B35_26870.
- Heme => Biliverdin-IX-beta + Fe2+. Heme + 3 Reduced acceptor + 3 Oxygen <=> Biliverdin-IX-beta + CO + Fe2+ + 3 Acceptor + 3 H2O (R11817, EC 1.14.99.58). Catalysed by heme oxygenase (biliverdin-IX-beta and delta-forming): A6B35_26870.
- Cob(I)alamin => Cobamide coenzyme. ATP + Cob(I)alamin <=> Triphosphate + Cobamide coenzyme (R01492, EC 2.5.1.17). Catalysed by cob(I)alamin adenosyltransferase: A6B35_00460; cob(I)alamin adenosyltransferase: A6B35_22040.
- Cobinamide => Adenosyl cobinamide. ATP + Cobinamide <=> Triphosphate + Adenosyl cobinamide (R07268, EC 2.5.1.17). Catalysed by cob(I)alamin adenosyltransferase: A6B35_00460; cob(I)alamin adenosyltransferase: A6B35_22040.
